Path2Models BMID000000140267: Ascorbate and aldarate metabolism
Organism: Korarchaeum cryptofilum (strain OPF8)
1 reaction and 1 gene.
The model assigns no subsystems; reactions are grouped by the KEGG pathway of their KEGG reaction, so a group may be only a fragment of its pathway. Arrows are two-way because the pipeline did not curate directions.

- H2O + UDP-D-glucose(2-) + 2 NAD(+) <=> 3 H(+) + 2 NADH(2-) + UDP-alpha-D-glucuronate(3-) in the intracellular. UDP-glucose:NAD+ 6-oxidoreductase (EC 1.1.1.22), encoded by MetaCyc_GH12_1276_MONOMER.